L-proline biosynthesis in Metschnikowia pulcherrima

Class: Amino-acid biosynthesis. Proteins placed by automatic annotation (unreviewed entries).

Sub-pathway: L-glutamate 5-semialdehyde from L-glutamate
Step 2 of 2: glutamate-5-semialdehyde dehydrogenase (EC 1.2.1.41). Genes: HF325_002827 (A0A8H7GRU5)
  L-glutamate 5-semialdehyde + phosphate + NADP(+) = L-glutamyl 5-phosphate + NADPH + H(+) [RHEA:19541]

Sub-pathway: L-glutamate 5-semialdehyde from L-ornithine
Step 1 of 1: ornithine aminotransferase (EC 2.6.1.13). Genes: HF325_005708 (A0A8H7GLX5), HF325_006239 (A0A8H7L983)
  a 2-oxocarboxylate + L-ornithine = L-glutamate 5-semialdehyde + an L-alpha-amino acid [RHEA:13877]

Sub-pathway: L-proline from L-glutamate 5-semialdehyde
Step 1 of 1: pyrroline-5-carboxylate reductase (EC 1.5.1.2). Genes: HF325_006240 (A0A8H7L906)
  L-proline + NADP(+) = (S)-1-pyrroline-5-carboxylate + NADPH + 2 H(+) [RHEA:14109]
